# Valine, leucine and isoleucine degradation - Schistocerca gregaria (desert locust)
KEGG pathway sgre00280
Organism: Schistocerca gregaria (desert locust) (Eukaryotes > Animals > Insects > other Insecta)
Genes are placed on KEGG's reference pathway by orthology. The organism may not use every step.
Class: Metabolism > Amino acid metabolism

Leucine degradation, leucine => acetoacetate + acetyl-CoA (module M00036, complete in this genome):
1. L-Leucine <=> 4-Methyl-2-oxopentanoate. L-Leucine + 2-Oxoglutarate <=> 4-Methyl-2-oxopentanoate + L-Glutamate (R01090, EC 2.6.1.42). Catalysed by branched-chain amino acid aminotransferase: Bcat (126282519).
2. 4-Methyl-2-oxopentanoate + Enzyme N6-(lipoyl)lysine => [Dihydrolipoyllysine-residue (2-methylpropanoyl)transferase] S-(3-methylbutanoyl)dihydrolipoyllysine. 4-Methyl-2-oxopentanoate + Thiamin diphosphate <=> 3-Methyl-1-hydroxybutyl-ThPP + CO2 (R07601, EC 1.2.4.4). Catalysed by 2-oxoisovalerate dehydrogenase E1 component subunit alpha: BckdhA (126305239); 2-oxoisovalerate dehydrogenase E1 component subunit beta: BckdhB (126354482). Then: 3-Methyl-1-hydroxybutyl-ThPP + Enzyme N6-(lipoyl)lysine <=> [Dihydrolipoyllysine-residue (2-methylpropanoyl)transferase] S-(3-methylbutanoyl)dihydrolipoyllysine + Thiamin diphosphate (R07602, EC 1.2.4.4). Catalysed by 2-oxoisovalerate dehydrogenase E1 component subunit alpha: BckdhA; 2-oxoisovalerate dehydrogenase E1 component subunit beta: BckdhB.
3. [Dihydrolipoyllysine-residue (2-methylpropanoyl)transferase] S-(3-methylbutanoyl)dihydrolipoyllysine => 3-Methylbutanoyl-CoA + Enzyme N6-(dihydrolipoyl)lysine. 3-Methylbutanoyl-CoA + Enzyme N6-(dihydrolipoyl)lysine <=> CoA + [Dihydrolipoyllysine-residue (2-methylpropanoyl)transferase] S-(3-methylbutanoyl)dihydrolipoyllysine (R04097, EC 2.3.1.168). Catalysed by 2-oxoisovalerate dehydrogenase E2 component (dihydrolipoyl transacylase): Dbct (126298754).
4. Enzyme N6-(dihydrolipoyl)lysine => Enzyme N6-(lipoyl)lysine. Enzyme N6-(dihydrolipoyl)lysine + NAD+ <=> Enzyme N6-(lipoyl)lysine + NADH + H+ (R07618, EC 1.8.1.4). Catalysed by dihydrolipoyl dehydrogenase: 126279031, 126297520, 126316432.
5. From the product of step 3: 3-Methylbutanoyl-CoA => 3-Methylcrotonyl-CoA. 3-Methylbutanoyl-CoA + FAD <=> 3-Methylcrotonyl-CoA + FADH2 (R04095, EC 1.3.8.4, 1.3.8.7). Catalysed by acyl-CoA dehydrogenase: Mcad (126267573), 126298892; isovaleryl-CoA dehydrogenase: 126284243.
6. 3-Methylcrotonyl-CoA => 3-Methylglutaconyl-CoA. ATP + 3-Methylcrotonyl-CoA + HCO3- <=> ADP + Orthophosphate + 3-Methylglutaconyl-CoA (R04138, EC 6.4.1.4). Catalysed by 3-methylcrotonyl-CoA carboxylase alpha subunit: Mccc1 (126336844); 3-methylcrotonyl-CoA carboxylase beta subunit: Mccc2 (126299297).
7. 3-Methylglutaconyl-CoA <=> (S)-3-Hydroxy-3-methylglutaryl-CoA. (S)-3-Hydroxy-3-methylglutaryl-CoA <=> 3-Methylglutaconyl-CoA + H2O (R02085, EC 4.2.1.18). Catalysed by methylglutaconyl-CoA hydratase: 126272084.
8. (S)-3-Hydroxy-3-methylglutaryl-CoA => Acetoacetate. (S)-3-Hydroxy-3-methylglutaryl-CoA <=> Acetyl-CoA + Acetoacetate (R01360, EC 4.1.3.4). Catalysed by hydroxymethylglutaryl-CoA lyase: 126336344.

Further reactions:
  3-Methyl-2-oxobutanoic acid + Thiamin diphosphate => 2-Methyl-1-hydroxypropyl-ThPP. 3-Methyl-2-oxobutanoic acid + Thiamin diphosphate <=> 2-Methyl-1-hydroxypropyl-ThPP + CO2 (R07599, EC 1.2.4.4). Catalysed by 2-oxoisovalerate dehydrogenase E1 component subunit alpha: BckdhA; 2-oxoisovalerate dehydrogenase E1 component subunit beta: BckdhB.
  2-Methyl-1-hydroxypropyl-ThPP + Enzyme N6-(lipoyl)lysine <=> [Dihydrolipoyllysine-residue (2-methylpropanoyl)transferase] S-(2-methylpropanoyl)dihydrolipoyllysine + Thiamin diphosphate (R07600, EC 1.2.4.4). Catalysed by 2-oxoisovalerate dehydrogenase E1 component subunit alpha: BckdhA; 2-oxoisovalerate dehydrogenase E1 component subunit beta: BckdhB.
  (S)-3-Methyl-2-oxopentanoic acid + Thiamin diphosphate => 2-Methyl-1-hydroxybutyl-ThPP. (S)-3-Methyl-2-oxopentanoic acid + Thiamin diphosphate <=> 2-Methyl-1-hydroxybutyl-ThPP + CO2 (R07603, EC 1.2.4.4). Catalysed by 2-oxoisovalerate dehydrogenase E1 component subunit alpha: BckdhA; 2-oxoisovalerate dehydrogenase E1 component subunit beta: BckdhB.
  Enzyme N6-(lipoyl)lysine + 2-Methyl-1-hydroxybutyl-ThPP => [Dihydrolipoyllysine-residue (2-methylpropanoyl)transferase] S-(2-methylbutanoyl)dihydrolipoyllysine + Thiamin diphosphate. 2-Methyl-1-hydroxybutyl-ThPP + Enzyme N6-(lipoyl)lysine <=> [Dihydrolipoyllysine-residue (2-methylpropanoyl)transferase] S-(2-methylbutanoyl)dihydrolipoyllysine + Thiamin diphosphate (R07604, EC 1.2.4.4). Catalysed by 2-oxoisovalerate dehydrogenase E1 component subunit alpha: BckdhA; 2-oxoisovalerate dehydrogenase E1 component subunit beta: BckdhB.
  [Dihydrolipoyllysine-residue (2-methylpropanoyl)transferase] S-(2-methylbutanoyl)dihydrolipoyllysine => (S)-2-Methylbutanoyl-CoA + Enzyme N6-(dihydrolipoyl)lysine. (S)-2-Methylbutanoyl-CoA + Enzyme N6-(dihydrolipoyl)lysine <=> CoA + [Dihydrolipoyllysine-residue (2-methylpropanoyl)transferase] S-(2-methylbutanoyl)dihydrolipoyllysine (R03174, EC 2.3.1.168). Catalysed by 2-oxoisovalerate dehydrogenase E2 component (dihydrolipoyl transacylase): Dbct.
  (S)-2-Methylbutanoyl-CoA => 2-Methylbut-2-enoyl-CoA. (S)-2-Methylbutanoyl-CoA + Acceptor <=> 2-Methylbut-2-enoyl-CoA + Reduced acceptor (R03172, EC 1.3.8.1, 1.3.8.5, 1.3.8.7). Catalysed by butyryl-CoA dehydrogenase: Arc42 (126284461); acyl-CoA dehydrogenase: Mcad, 126298892; short-chain 2-methylacyl-CoA dehydrogenase: 126275659, 126320432.
  2-Methylbut-2-enoyl-CoA => (2S,3S)-3-Hydroxy-2-methylbutanoyl-CoA. (2S,3S)-3-Hydroxy-2-methylbutanoyl-CoA <=> 2-Methylbut-2-enoyl-CoA + H2O (R04204, EC 4.2.1.17). Catalysed by enoyl-CoA hydratase: 126322552, 126334549, 126334550, 126336251; enoyl-CoA hydratase / long-chain 3-hydroxyacyl-CoA dehydrogenase: Mtpalpha (126272299).
  (2S,3S)-3-Hydroxy-2-methylbutanoyl-CoA <=> 2-Methylacetoacetyl-CoA. (2S,3S)-3-Hydroxy-2-methylbutanoyl-CoA + NAD+ <=> 2-Methylacetoacetyl-CoA + NADH + H+ (R04203, EC 1.1.1.178, 1.1.1.35). Catalysed by 3-hydroxyacyl-CoA dehydrogenase: 126322690; 3-hydroxyacyl-CoA dehydrogenase / 3-hydroxy-2-methylbutyryl-CoA dehydrogenase: 126339020, 126339036.
  2-Methylacetoacetyl-CoA => Propanoyl-CoA + Acetyl-CoA. Propanoyl-CoA + Acetyl-CoA <=> CoA + 2-Methylacetoacetyl-CoA (R00927, EC 2.3.1.16). Catalysed by acetyl-CoA acyltransferase 2: 126267292, 126267314; acetyl-CoA acyltransferase: Mtpbeta (126277950); acetyl-CoA acyltransferase 1: 126325501.
  Acetyl-CoA <=> Acetoacetyl-CoA. 2 Acetyl-CoA <=> CoA + Acetoacetyl-CoA (R00238, EC 2.3.1.16, 2.3.1.9). Catalysed by acetyl-CoA C-acetyltransferase: 126297583, 126298934, Acat1 (126336244); acetyl-CoA acyltransferase 2: 126267292, 126267314; acetyl-CoA acyltransferase: Mtpbeta; acetyl-CoA acyltransferase 1: 126325501.
  Acetyl-CoA + Acetoacetyl-CoA => (S)-3-Hydroxy-3-methylglutaryl-CoA. (S)-3-Hydroxy-3-methylglutaryl-CoA + CoA <=> Acetyl-CoA + H2O + Acetoacetyl-CoA (R01978, EC 2.3.3.10). Catalysed by hydroxymethylglutaryl-CoA synthase: 126284483, 126323779.
  [Dihydrolipoyllysine-residue (2-methylpropanoyl)transferase] S-(2-methylpropanoyl)dihydrolipoyllysine => 2-Methylpropanoyl-CoA + Enzyme N6-(dihydrolipoyl)lysine. 2-Methylpropanoyl-CoA + Enzyme N6-(dihydrolipoyl)lysine <=> CoA + [Dihydrolipoyllysine-residue (2-methylpropanoyl)transferase] S-(2-methylpropanoyl)dihydrolipoyllysine (R02662, EC 2.3.1.168). Catalysed by 2-oxoisovalerate dehydrogenase E2 component (dihydrolipoyl transacylase): Dbct.
  2-Methylpropanoyl-CoA => 2-Methylprop-2-enoyl-CoA. 2-Methylpropanoyl-CoA + Acceptor <=> 2-Methylprop-2-enoyl-CoA + Reduced acceptor (R02661, EC 1.3.8.1, 1.3.8.5, 1.3.8.7). Catalysed by butyryl-CoA dehydrogenase: Arc42; acyl-CoA dehydrogenase: Mcad, 126298892; short-chain 2-methylacyl-CoA dehydrogenase: 126275659, 126320432.
  2-Methylprop-2-enoyl-CoA => (S)-3-Hydroxyisobutyryl-CoA. 2-Methylprop-2-enoyl-CoA + H2O <=> (S)-3-Hydroxyisobutyryl-CoA (R04224, EC 4.2.1.17). Catalysed by enoyl-CoA hydratase: 126322552, 126334549, 126334550, 126336251; enoyl-CoA hydratase / long-chain 3-hydroxyacyl-CoA dehydrogenase: Mtpalpha.
  (S)-3-Hydroxyisobutyryl-CoA => (S)-3-Hydroxyisobutyrate. (S)-3-Hydroxyisobutyryl-CoA + H2O <=> CoA + (S)-3-Hydroxyisobutyrate (R05064, EC 3.1.2.4). Catalysed by 3-hydroxyisobutyryl-CoA hydrolase: Hibch (126278342).
  (S)-3-Hydroxyisobutyrate <=> (S)-Methylmalonate semialdehyde. (S)-3-Hydroxyisobutyrate + NAD+ <=> (S)-Methylmalonate semialdehyde + NADH + H+ (R05066, EC 1.1.1.31). Catalysed by 3-hydroxyisobutyrate dehydrogenase: 126273974.
  (S)-Methylmalonate semialdehyde => Methylmalonate. (S)-Methylmalonate semialdehyde + NAD+ + H2O <=> Methylmalonate + NADH + H+ (R03869, EC 1.2.1.3). Catalysed by aldehyde dehydrogenase (NAD+): Aldh (126281446), 126282043, 126282050; aldehyde dehydrogenase family 9 member A1: 126364944; aldehyde dehydrogenase family 7 member A1: 126266840, 126350022.
  Methylmalonate => (R)-Methylmalonyl-CoA. Methylmalonate + CoA + ATP <=> (R)-Methylmalonyl-CoA + AMP + Diphosphate (R03383, EC 6.2.1.-). Catalysed by malonyl-CoA/methylmalonyl-CoA synthetase: Acsf3 (126277937).
  3-Methylcrotonyl-CoA <=> 3-Hydroxyisovaleryl-CoA. 3-Hydroxyisovaleryl-CoA <=> 3-Methylcrotonyl-CoA + H2O (R04137, EC 4.2.1.17). Catalysed by enoyl-CoA hydratase: 126322552, 126334549, 126334550, 126336251; enoyl-CoA hydratase / long-chain 3-hydroxyacyl-CoA dehydrogenase: Mtpalpha.
  Acetoacetate <=> Acetoacetyl-CoA. Succinyl-CoA + Acetoacetate <=> Succinate + Acetoacetyl-CoA (R00410, EC 2.8.3.5). Catalysed by 3-oxoacid CoA-transferase: SCOT (126299549).
  L-Valine <=> 3-Methyl-2-oxobutanoic acid. L-Valine + 2-Oxoglutarate <=> 3-Methyl-2-oxobutanoic acid + L-Glutamate (R01214, EC 2.6.1.42). Catalysed by branched-chain amino acid aminotransferase: Bcat.
  (R)-3-Amino-2-methylpropanoate <=> 2-Methyl-3-oxopropanoate. (R)-3-Amino-2-methylpropanoate + Pyruvate <=> 2-Methyl-3-oxopropanoate + L-Alanine (R02050, EC 2.6.1.40). Catalysed by alanine-glyoxylate transaminase / (R)-3-amino-2-methylpropionate-pyruvate transaminase: 126354727, 126354731.
  2-Methyl-3-oxopropanoate => Propanoyl-CoA. 2-Methyl-3-oxopropanoate + CoA + NAD+ <=> Propanoyl-CoA + CO2 + NADH + H+ (R00922, EC 1.2.1.27). Catalysed by malonate-semialdehyde dehydrogenase (acetylating) / methylmalonate-semialdehyde dehydrogenase: 126335256.
  L-Isoleucine <=> (S)-3-Methyl-2-oxopentanoic acid. L-Isoleucine + 2-Oxoglutarate <=> (S)-3-Methyl-2-oxopentanoic acid + L-Glutamate (R02199, EC 2.6.1.42). Catalysed by branched-chain amino acid aminotransferase: Bcat.
  L-3-Aminoisobutanoate <=> (S)-Methylmalonate semialdehyde. L-3-Aminoisobutanoate + 2-Oxoglutarate <=> (S)-Methylmalonate semialdehyde + L-Glutamate (R04188, EC 2.6.1.22). Catalysed by 4-aminobutyrate aminotransferase / (S)-3-amino-2-methylpropionate transaminase: Gabat (126272840).

Compounds on the reference map, across all species:
Acetyl-CoA; Thiamin diphosphate; Succinyl-CoA; Propanoyl-CoA; L-Leucine; 3-Methyl-2-oxobutanoic acid; Acetoacetate; L-Valine; 4-Methyl-2-oxopentanoate; Acetoacetyl-CoA; 2-Methyl-3-oxopropanoate; (S)-3-Hydroxy-3-methylglutaryl-CoA; L-Isoleucine; 2-Methylpropanoyl-CoA; (S)-3-Methyl-2-oxopentanoic acid; (S)-Methylmalonyl-CoA; (R)-3-Amino-2-methylpropanoate; (R)-Methylmalonyl-CoA; Methylmalonate; 3-Methylbutanoyl-CoA; 3-Methylcrotonyl-CoA; 3-Methylglutaconyl-CoA; L-3-Aminoisobutanoate; 2-Methylacetoacetyl-CoA; 2-Methylbut-2-enoyl-CoA; 2-Methylprop-2-enoyl-CoA; (2S,3S)-3-Hydroxy-2-methylbutanoyl-CoA; Branched chain fatty acid; 3-Hydroxyisovaleryl-CoA; (S)-3-Hydroxyisobutyryl-CoA; (S)-3-Hydroxyisobutyrate; (S)-Methylmalonate semialdehyde; Enzyme N6-(lipoyl)lysine; Enzyme N6-(dihydrolipoyl)lysine; 3-Methyl-1-hydroxybutyl-ThPP; [Dihydrolipoyllysine-residue (2-methylpropanoyl)transferase] S-(3-methylbutanoyl)dihydrolipoyllysine; 2-Methyl-1-hydroxypropyl-ThPP; [Dihydrolipoyllysine-residue (2-methylpropanoyl)transferase] S-(2-methylpropanoyl)dihydrolipoyllysine; 2-Methyl-1-hydroxybutyl-ThPP; [Dihydrolipoyllysine-residue (2-methylpropanoyl)transferase] S-(2-methylbutanoyl)dihydrolipoyllysine; (S)-2-Methylbutanoyl-CoA; 3-Hydroxyisovalerate

Modules complete in this genome:
  Leucine degradation, leucine => acetoacetate + acetyl-CoA (M00036)

Related pathways:
  Citrate cycle (TCA cycle); Pyrimidine metabolism; Valine, leucine and isoleucine biosynthesis; Propanoate metabolism; Terpenoid backbone biosynthesis
